MapMan bin: Protein homeostasis > ubiquitin-proteasome system > ubiquitin-fold protein conjugation > ubiquitin conjugation (ubiquitylation) > polyubiquitination > Ubc13-Uev1 conjugating E2 complex
Species: Triticum turgidum
Database: MapMan bin assignment (PLAZA 5.0)
Identifier: 19.2.2.1.5.1
Parent bin: Protein homeostasis > ubiquitin-proteasome system > ubiquitin-fold protein conjugation > ubiquitin conjugation (ubiquitylation) > polyubiquitination
Child terms with annotated genes: Protein homeostasis > ubiquitin-proteasome system > ubiquitin-fold protein conjugation > ubiquitin conjugation (ubiquitylation) > polyubiquitination > Ubc13-Uev1 conjugating E2 complex > component Ubc13 (4); Protein homeostasis > ubiquitin-proteasome system > ubiquitin-fold protein conjugation > ubiquitin conjugation (ubiquitylation) > polyubiquitination > Ubc13-Uev1 conjugating E2 complex > component Uev1 (6)

Protein homeostasis > ubiquitin-proteasome system > ubiquitin-fold protein conjugation > ubiquitin conjugation (ubiquitylation) > polyubiquitination > Ubc13-Uev1 conjugating E2 complex > component Ubc13 (4):
TRITD1Av1G176510, TRITD1Bv1G162570, TRITD3Av1G216980, TRITD3Bv1G202170

Protein homeostasis > ubiquitin-proteasome system > ubiquitin-fold protein conjugation > ubiquitin conjugation (ubiquitylation) > polyubiquitination > Ubc13-Uev1 conjugating E2 complex > component Uev1 (6):
TRITD4Av1G192750, TRITD4Bv1G013510, TRITD5Av1G024500, TRITD5Av1G130180, TRITD5Bv1G025840, TRITD5Bv1G109040
